LOC103342013 targets
Prunus mume, PlantRegMap

Method: promoter scan with the factor's binding motif, no further support

Genes with the motif in their promoter (604):
LOC103318533, LOC103318568, LOC103318569, LOC103318570, LOC103318585, LOC103318670, LOC103318679, LOC103318692, LOC103318751, LOC103318752, LOC103318753, LOC103318978, LOC103319004, LOC103319006, LOC103319135, LOC103319142, LOC103319153, LOC103319191, LOC103319198, LOC103319216, LOC103319278, LOC103319308, LOC103319338, LOC103319354, LOC103319623,
LOC103319625, LOC103319633, LOC103319640, LOC103319691, LOC103319715, LOC103319732, LOC103319795, LOC103319802, LOC103319838, LOC103319847, LOC103319881, LOC103319883, LOC103319996, LOC103320110, LOC103320135, LOC103320215, LOC103320299, LOC103320336, LOC103320346, LOC103320369, LOC103320376, LOC103320391, LOC103320509, LOC103320700, LOC103320784,
LOC103320792, LOC103320833, LOC103320885, LOC103320886, LOC103320921, LOC103321030, LOC103321085, LOC103321117, LOC103321124, LOC103321138, LOC103321242, LOC103321298, LOC103321299, LOC103321307, LOC103321314, LOC103321336, LOC103321418, LOC103321421, LOC103321543, LOC103321587, LOC103321600, LOC103321602, LOC103321641, LOC103321644, LOC103321657,
LOC103321739, LOC103321768, LOC103321818, LOC103321879, LOC103321963, LOC103321966, LOC103322054, LOC103322092, LOC103322139, LOC103322223, LOC103322226, LOC103322232, LOC103322327, LOC103322362, LOC103322387, LOC103322518, LOC103322654, LOC103322660, LOC103322662, LOC103322668, LOC103322817, LOC103322899, LOC103323006, LOC103323019, LOC103323091,
LOC103323141, LOC103323223, LOC103323236, LOC103323239, LOC103323243, LOC103323307, LOC103323315, LOC103323335, LOC103323342, LOC103323443, LOC103323445, LOC103323459, LOC103323588, LOC103323597, LOC103323602, LOC103323657, LOC103323698, LOC103323708, LOC103323802, LOC103323828, LOC103323895, LOC103323965, LOC103324036, LOC103324049, LOC103324097,
LOC103324100, LOC103324105, LOC103324134, LOC103324253, LOC103324369, LOC103324376, LOC103324404, LOC103324512, LOC103324513, LOC103324534, LOC103324538, LOC103324566, LOC103324746, LOC103324779, LOC103324993, LOC103325023, LOC103325081, LOC103325090, LOC103325132, LOC103325181, LOC103325225, LOC103325296, LOC103325297, LOC103325301, LOC103325343,
LOC103325347, LOC103325393, LOC103325401, LOC103325506, LOC103325674, LOC103325734, LOC103325762, LOC103325823, LOC103325824, LOC103325855, LOC103325865, LOC103325883, LOC103325932, LOC103325997, LOC103326077, LOC103326094, LOC103326228, LOC103326231, LOC103326239, LOC103326246, LOC103326277, LOC103326350, LOC103326398, LOC103326423, LOC103326481,
LOC103326492, LOC103326499, LOC103326575, LOC103326591, LOC103326765, LOC103326784, LOC103326841, LOC103326924, LOC103326930, LOC103326994, LOC103327083, LOC103327090, LOC103327099, LOC103327134, LOC103327175, LOC103327217, LOC103327249, LOC103327250, LOC103327319, LOC103327355, LOC103327372, LOC103327431, LOC103327446, LOC103327582, LOC103327604,
LOC103327610, LOC103327646, LOC103327647, LOC103327666, LOC103327802, LOC103327849, LOC103327942, LOC103327962, LOC103328000, LOC103328016, LOC103328021, LOC103328100, LOC103328138, LOC103328143, LOC103328166, LOC103328182, LOC103328334, LOC103328381, LOC103328390, LOC103328453, LOC103328491, LOC103328543, LOC103328604, LOC103328609, LOC103328656,
LOC103328697, LOC103328893, LOC103329100, LOC103329131, LOC103329185, LOC103329386, LOC103329387, LOC103329436, LOC103329470, LOC103329477, LOC103329526, LOC103329544, LOC103329551, LOC103329592, LOC103329607, LOC103329627, LOC103329732, LOC103329740, LOC103329838, LOC103329884, LOC103329922, LOC103329946, LOC103329979, LOC103330077, LOC103330078,
LOC103330079, LOC103330165, LOC103330316, LOC103330327, LOC103330349, LOC103330358, LOC103330359, LOC103330390, LOC103330579, LOC103330642, LOC103330674, LOC103330758, LOC103330759, LOC103330772, LOC103330776, LOC103330811, LOC103330817, LOC103330943, LOC103331003, LOC103331005, LOC103331007, LOC103331016, LOC103331031, LOC103331066, LOC103331104,
LOC103331151, LOC103331181, LOC103331530, LOC103331531, LOC103331610, LOC103331629, LOC103331697, LOC103331704, LOC103331778, LOC103331813, LOC103331920, LOC103331961, LOC103331962, LOC103331963, LOC103331979, LOC103331990, LOC103332015, LOC103332021, LOC103332066, LOC103332093, LOC103332188, LOC103332196, LOC103332204, LOC103332213, LOC103332240,
LOC103332268, LOC103332327, LOC103332329, LOC103332481, LOC103332524, LOC103332560, LOC103332564, LOC103332620, LOC103332697, LOC103332706, LOC103332739, LOC103332755, LOC103332768, LOC103332795, LOC103332840, LOC103332843, LOC103332844, LOC103332861, LOC103332923, LOC103332937, LOC103332973, LOC103332974, LOC103333004, LOC103333022, LOC103333080,
LOC103333081, LOC103333150, LOC103333188, LOC103333191, LOC103333222, LOC103333229, LOC103333363, LOC103333396, LOC103333450, LOC103333627, LOC103333637, LOC103333723, LOC103333758, LOC103333768, LOC103333803, LOC103333830, LOC103333882, LOC103333898, LOC103333932, LOC103333951, LOC103334006, LOC103334037, LOC103334058, LOC103334071, LOC103334130,
LOC103334177, LOC103334179, LOC103334182, LOC103334187, LOC103334205, LOC103334220, LOC103334333, LOC103334337, LOC103334347, LOC103334436, LOC103334448, LOC103334480, LOC103334490, LOC103334612, LOC103334623, LOC103334636, LOC103334645, LOC103334703, LOC103334768, LOC103334836, LOC103334979, LOC103334996, LOC103335116, LOC103335242, LOC103335323,
LOC103335362, LOC103335488, LOC103335492, LOC103335499, LOC103335523, LOC103335542, LOC103335594, LOC103335604, LOC103335629, LOC103335795, LOC103335830, LOC103335852, LOC103335909, LOC103335924, LOC103335945, LOC103335987, LOC103335991, LOC103336027, LOC103336114, LOC103336224, LOC103336226, LOC103336232, LOC103336238, LOC103336299, LOC103336374,
LOC103336540, LOC103336618, LOC103336636, LOC103336641, LOC103336642, LOC103336667, LOC103336708, LOC103336711, LOC103336748, LOC103336842, LOC103336844, LOC103336853, LOC103336917, LOC103336993, LOC103337082, LOC103337389, LOC103337400, LOC103337406, LOC103337414, LOC103337440, LOC103337444, LOC103337463, LOC103337675, LOC103337713, LOC103337741,
LOC103337754, LOC103337782, LOC103337828, LOC103337910, LOC103337977, LOC103338056, LOC103338094, LOC103338103, LOC103338106, LOC103338115, LOC103338247, LOC103338249, LOC103338263, LOC103338383, LOC103338433, LOC103338537, LOC103338543, LOC103338566, LOC103338628, LOC103338706, LOC103338805, LOC103338904, LOC103338907, LOC103339125, LOC103339130,
LOC103339240, LOC103339294, LOC103339312, LOC103339320, LOC103339406, LOC103339421, LOC103339436, LOC103339533, LOC103339575, LOC103339684, LOC103339711, LOC103339720, LOC103339820, LOC103339829, LOC103339848, LOC103339868, LOC103339903, LOC103339914, LOC103339917, LOC103339927, LOC103339940, LOC103339985, LOC103340015, LOC103340017, LOC103340034,
LOC103340052, LOC103340262, LOC103340298, LOC103340322, LOC103340373, LOC103340428, LOC103340460, LOC103340526, LOC103340554, LOC103340593, LOC103340710, LOC103340711, LOC103340716, LOC103340783, LOC103340784, LOC103340786, LOC103340816, LOC103340832, LOC103340856, LOC103340872, LOC103340916, LOC103340984, LOC103341024, LOC103341026, LOC103341082,
LOC103341162, LOC103341188, LOC103341202, LOC103341233, LOC103341252, LOC103341268, LOC103341269, LOC103341426, LOC103341480, LOC103341486, LOC103341762, LOC103341765, LOC103341947, LOC103341948, LOC103341985, LOC103342003, LOC103342013, LOC103342023, LOC103342036, LOC103342040, LOC103342053, LOC103342124, LOC103342176, LOC103342191, LOC103342268,
LOC103342287, LOC103342295, LOC103342328, LOC103342350, LOC103342352, LOC103342442, LOC103342449, LOC103342475, LOC103342476, LOC103342548, LOC103342570, LOC103342605, LOC103342612, LOC103342671, LOC103342709, LOC103342787, LOC103342796, LOC103342869, LOC103342877, LOC103342910, LOC103342918, LOC103342926, LOC103342967, LOC103342999, LOC103343038,
LOC103343050, LOC103343060, LOC103343305, LOC103343368, LOC103343407, LOC103343465, LOC103343467, LOC103343468, LOC103343504, LOC103343530, LOC103343557, LOC103343592, LOC103343626, LOC103343646, LOC103343715, LOC103343800, LOC103343915, LOC103343931, LOC103343964, LOC103344035, LOC103344165, LOC103344185, LOC103344386, LOC103344469, LOC103344507,
LOC103344514, LOC103344565, LOC103344567, LOC103344578, LOC103344603, LOC103344632, LOC103344693, LOC103344708, LOC107880070, LOC107880093, LOC107880115, LOC107880244, LOC107880247, LOC107880298, LOC107880340, LOC107880369, LOC107880418, LOC107880499, LOC107880667, LOC107880720, LOC107880894, LOC107881102, LOC107881105, LOC107881186, LOC107881190,
LOC107881492, LOC107881611, TRNAL-UAA, TRNAN-GUU
